Malonyl-CoA biosynthesis in Slackia exigua ATCC 700122

Class: Lipid metabolism. Proteins placed by automatic annotation (unreviewed entries).

Sub-pathway: malonyl-CoA from acetyl-CoA
Step 1 of 1: biotin carboxylase (EC 6.3.4.14). Genes: accC (HMPREF0762_00746, D0WFZ6)
  N(6)-biotinyl-L-lysyl-[protein] + hydrogencarbonate + ATP = N(6)-carboxybiotinyl-L-lysyl-[protein] + ADP + phosphate + H(+) [RHEA:13501]
Step 1 of 1: acetyl-CoA carboxytransferase (EC 2.1.3.15). Genes: accD (HMPREF0762_01464, D0WHZ2)
  N(6)-carboxybiotinyl-L-lysyl-[protein] + acetyl-CoA = N(6)-biotinyl-L-lysyl-[protein] + malonyl-CoA [RHEA:54728]
